Organism: Rhynchosporium secalis. Proteins placed by automatic annotation (unreviewed entries).

Other members. Genes: RSE6_06216 (A0A1E1M9T1), RSE6_06606 (A0A1E1MAU0), RSE6_12398 (A0A1E1MQ99)

Pathway: protein sumoylation (protein modification) in Rhynchosporium secalis.
